One subsystem of Gut microbiome atlas model msp_0407, a genome-scale metabolic model of unclassified Gemmiger (metagenomic species pangenome msp_0407): 3 reactions.
The model file names no subsystems; reactions are grouped by the subsystem or pathway that their identifiers have in BiGG, VMH, KEGG or MetaCyc, so a group may be only a fragment of its pathway.

- L-Glutamate ⇌ D-Glutamate in the cytosol. L-Glutamate racemase (EC 5.1.1.3), no gene assigned.
- ATP + D-Glutamate + UDP-N-acetylmuramoyl-L-alanine → ADP + Phosphate + H+ + UDP-N-acetylmuramoyl-L-alanyl-D-glutamate in the cytosol. UDP-N-acetylmuramoyl-L-alanine:D-glutamate ligase(ADP-forming) (EC 6.3.2.9), no gene assigned.
- ATP + L-Alanine + UDP-MurNAc → ADP + Phosphate + H+ + UDP-N-acetylmuramoyl-L-alanine in the cytosol. UDP-N-acetylmuramate:L-alanine ligase (ADP-forming) (EC 6.3.2.8), no gene assigned.

Subsystem: D-Glutamine and D-glutamate metabolism